One subsystem of Gut microbiome atlas model msp_0638, a genome-scale metabolic model of Enteroscipio rubneri (metagenomic species pangenome msp_0638): 3 reactions.
The model file names no subsystems; reactions are grouped by the subsystem or pathway that their identifiers have in BiGG, VMH, KEGG or MetaCyc, so a group may be only a fragment of its pathway.

- D-fructose-6-phosphate + Glyceraldehyde3-phosphate <=> D-Xylulose5-phosphate + D-Erythrose4-phosphate in the cytosol. D-Fructose 6-phosphate:D-glyceraldehyde-3-phosphate glycolaldehyde (EC 2.2.1.1), no gene assigned.
- Sedoheptulose 1,7-bisphosphate <=> Glycerone-phosphate + D-Erythrose4-phosphate in the cytosol. Sedoheptulose 1,7-bisphosphate D-glyceraldehyde-3-phosphate-lyase (EC 4.1.2.13), no gene assigned.
- H2O + Sedoheptulose 1,7-bisphosphate => Phosphate + H+ + Sedoheptulose7-phosphate in the cytosol. Sedoheptulose 1,7-bisphosphate 1-phosphohydrolase (EC 3.1.3.11, 3.1.3.37), no gene assigned.

Subsystem: Carbon fixation in photosynthetic organisms